A KEGG organism pathway
Organism: Achromobacter veterisilvae (Prokaryotes > Bacteria > Betaproteobacteria > Achromobacter)
Projected from a reference pathway through KEGG orthologs, so not all of it need apply to this organism.
Only part of this genome's gene assignments is listed here.

Reaction sequence 1 (genes listed for only part of it)
(1) Sedoheptulose 7-phosphate => D-glycero-beta-D-manno-Heptose 7-phosphate. Reaction R05645.
(2) D-glycero-beta-D-manno-Heptose 7-phosphate => D-glycero-beta-D-manno-Heptose 1,7-bisphosphate. ATP + D-glycero-beta-D-manno-Heptose 7-phosphate <=> ADP + D-glycero-beta-D-manno-Heptose 1,7-bisphosphate (R05646, EC 2.7.1.167). Catalysed by D-glycero-beta-D-manno-heptose-7-phosphate kinase: rfaE1 (WHX56_12840).
(3) D-glycero-beta-D-manno-Heptose 1,7-bisphosphate => D-glycero-beta-D-manno-Heptose 1-phosphate. D-glycero-beta-D-manno-Heptose 1,7-bisphosphate + H2O <=> D-glycero-beta-D-manno-Heptose 1-phosphate + Orthophosphate (R05647, EC 3.1.3.82). Catalysed by D-glycero-D-manno-heptose 1,7-bisphosphate phosphatase: gmhB (WHX56_09450).
(4) D-glycero-beta-D-manno-Heptose 1-phosphate => ADP-D-glycero-beta-D-manno-heptose. ATP + D-glycero-beta-D-manno-Heptose 1-phosphate <=> Diphosphate + ADP-D-glycero-beta-D-manno-heptose (R05644, EC 2.7.7.70). Catalysed by D-glycero-beta-D-manno-heptose 1-phosphate adenylyltransferase: rfaE2 (WHX56_07375).
(5) ADP-D-glycero-beta-D-manno-heptose <=> ADP-L-glycero-beta-D-manno-heptose (R05176, EC 5.1.3.20). Catalysed by ADP-L-glycero-D-manno-heptose 6-epimerase: rfaD (WHX56_12845).

Reaction sequence 2
(1) D-Glucose 1-phosphate => dTDP-glucose. dTTP + D-Glucose 1-phosphate <=> Diphosphate + dTDP-glucose (R02328, EC 2.7.7.24). Catalysed by glucose-1-phosphate thymidylyltransferase: rfbA (WHX56_03630).
(2) dTDP-glucose => dTDP-4-oxo-6-deoxy-D-glucose. dTDP-glucose <=> dTDP-4-oxo-6-deoxy-D-glucose + H2O (R06513, EC 4.2.1.46). Catalysed by dTDP-glucose 4,6-dehydratase: rfbB (WHX56_03620).
(3) dTDP-4-oxo-6-deoxy-D-glucose <=> dTDP-4-dehydro-beta-L-rhamnose (R06514, EC 5.1.3.13). Catalysed by dTDP-4-dehydrorhamnose 3,5-epimerase: rfbC (WHX56_03635).
(4) dTDP-4-dehydro-beta-L-rhamnose => dTDP-L-rhamnose. dTDP-L-rhamnose + NADP+ <=> dTDP-4-dehydro-beta-L-rhamnose + NADPH + H+ (R02777, EC 1.1.1.133). Catalysed by dTDP-4-dehydrorhamnose reductase: rfbD (WHX56_03625), rfbD (WHX56_15615).

Reaction sequence 3 (genes listed for only part of it)
(1) D-Ribulose 5-phosphate <=> D-Arabinose 5-phosphate. Reaction R01530.
(2) D-Arabinose 5-phosphate => 3-Deoxy-D-manno-octulosonate 8-phosphate. 3-Deoxy-D-manno-octulosonate 8-phosphate + Orthophosphate <=> Phosphoenolpyruvate + D-Arabinose 5-phosphate + H2O (R03254, EC 2.5.1.55). Catalysed by 2-dehydro-3-deoxyphosphooctonate aldolase (KDO 8-P synthase): kdsA (WHX56_23220).
(3) 3-Deoxy-D-manno-octulosonate 8-phosphate => 3-Deoxy-D-manno-octulosonate. Reaction R03350.
(4) 3-Deoxy-D-manno-octulosonate => CMP-3-deoxy-D-manno-octulosonate. CTP + 3-Deoxy-D-manno-octulosonate <=> Diphosphate + CMP-3-deoxy-D-manno-octulosonate (R03351, EC 2.7.7.38). Catalysed by 3-deoxy-manno-octulosonate cytidylyltransferase (CMP-KDO synthetase): kdsB (WHX56_23660).

Reaction sequence 4 (genes listed for only part of it)
(1) UDP-N-acetyl-alpha-D-glucosamine => UDP-N-acetyl-2-amino-2-deoxy-D-glucuronate. UDP-N-acetyl-alpha-D-glucosamine + 2 NAD+ + H2O <=> UDP-N-acetyl-2-amino-2-deoxy-D-glucuronate + 2 NADH + 2 H+ (R00421, EC 1.1.1.136). Catalysed by UDP-N-acetyl-D-glucosamine/UDP-N-acetyl-D-galactosamine dehydrogenase: tviB (WHX56_20270), tviB (WHX56_30445).
(2) UDP-N-acetyl-2-amino-2-deoxy-D-glucuronate <=> UDP-N-acetyl-D-galactosaminuronic acid. Reaction R08706.
(3) From the substrate of step 1: UDP-N-acetyl-alpha-D-glucosamine => UDP-N-acetyl-D-galactosamine. Reaction R00418.
(4) UDP-N-acetyl-D-galactosamine => UDP-N-acetyl-D-galactosaminuronic acid. UDP-N-acetyl-D-galactosamine + 2 NAD+ + H2O <=> UDP-N-acetyl-D-galactosaminuronic acid + 2 NADH + 2 H+ (R06894, EC 1.1.1.-). Catalysed by UDP-N-acetyl-D-glucosamine/UDP-N-acetyl-D-galactosamine dehydrogenase: tviB.

Further reactions
  UDP-2,3-diacetamido-2,3-dideoxy-alpha-D-glucuronate <=> UDP-2,3-diacetamido-2,3-dideoxy-alpha-D-mannuronate (R09600, EC 5.1.3.23). Catalysed by UDP-GlcNAc3NAcA epimerase: wecB (WHX56_03780).
  D-glycero-alpha-D-manno-Heptose 1,7-bisphosphate => D-glycero-alpha-D-manno-Heptose 1-phosphate. D-glycero-alpha-D-manno-Heptose 1,7-bisphosphate + H2O <=> D-glycero-alpha-D-manno-Heptose 1-phosphate + Orthophosphate (R09771, EC 3.1.3.83). Catalysed by D-glycero-D-manno-heptose 1,7-bisphosphate phosphatase: gmhB.
  GDP-mannose => GDP-4-dehydro-6-deoxy-D-mannose. GDP-mannose <=> GDP-4-dehydro-6-deoxy-D-mannose + H2O (R00888, EC 4.2.1.47). Catalysed by GDPmannose 4,6-dehydratase: gmd (WHX56_25300).
  D-Mannose 1-phosphate <=> GDP-mannose. GTP + D-Mannose 1-phosphate <=> Diphosphate + GDP-mannose (R00885, EC 2.7.7.13). Catalysed by mannose-1-phosphate guanylyltransferase / mannose-6-phosphate isomerase: WHX56_25290.
  D-Glucose 1-phosphate <=> UDP-glucose. UTP + D-Glucose 1-phosphate <=> Diphosphate + UDP-glucose (R00289, EC 2.7.7.9). Catalysed by UTP--glucose-1-phosphate uridylyltransferase: galU (WHX56_10055), galU (WHX56_26125).
  N-Acetyl-alpha-D-glucosamine 1-phosphate => UDP-N-acetyl-alpha-D-glucosamine. UTP + N-Acetyl-alpha-D-glucosamine 1-phosphate <=> Diphosphate + UDP-N-acetyl-alpha-D-glucosamine (R00416, EC 2.7.7.23). Catalysed by bifunctional UDP-N-acetylglucosamine pyrophosphorylase / glucosamine-1-phosphate N-acetyltransferase: glmU (WHX56_05940).

Name of this pathway: O-Antigen nucleotide sugar biosynthesis - Achromobacter veterisilvae
KEGG pathway avh00541
Class: Metabolism > Glycan biosynthesis and metabolism

Modules complete in this genome
  CMP-KDO biosynthesis, ribulose-5P => CMP-KDO (M00063)
  ADP-LDmanHep biosynthesis, sedoheptulose-7P => ADP-LDmanHep (M00064)
  dTDP-L-Rha biosynthesis, Glc-1P => dTDP-L-Rha (M00793)
  UDP-ManNAc3NAcA biosynthesis, UDP-GlcNAc => UDP-ManNAc3NAcA (M01035)
